# Lipid metabolism > sphingolipid biosynthesis > glycosylinositol phosphorylceramide (GIPC) biosynthesis > inositol phosphorylceramide synthase (IPCS)

Organism: Glycine max
Source: MapMan bin assignment (PLAZA 5.0)

Genes assigned to this bin (4):
LOC100814250 LOC100801213 LOC100797212 LOC100815011

Identifier: 5.4.14.1
Parent bin: Lipid metabolism > sphingolipid biosynthesis > glycosylinositol phosphorylceramide (GIPC) biosynthesis
